Coenzyme F420 biosynthesis in Azospirillum palustre

Class: Cofactor biosynthesis. Proteins placed by automatic annotation (unreviewed entries).

Member: 3-phospho-D-glycerate guanylyltransferase (EC 2.7.7.106). Genes: cofC (CRT60_12365, A0A2B8BI67)
  (2R)-3-phosphoglycerate + GTP + H(+) = 3-[(R)-glyceryl]-diphospho-5'-guanosine + diphosphate [RHEA:63440]
